Phytohormone action > strigolactone > perception and signal transduction
Ananas comosus, MapMan bin assignment (PLAZA 5.0)

Identifier: 11.9.2
Parent bin: Phytohormone action > strigolactone
Child terms with annotated genes: Phytohormone action > strigolactone > perception and signal transduction > receptor protein (D14) (1); Phytohormone action > strigolactone > perception and signal transduction > signal transducer (MAX2) (1); Phytohormone action > strigolactone > perception and signal transduction > signal modulator (SMXL) (3); Phytohormone action > strigolactone > perception and signal transduction > signal transducer (KUF1) (1); Phytohormone action > strigolactone > perception and signal transduction > signal transducer (DLK2) (1)

Phytohormone action > strigolactone > perception and signal transduction > receptor protein (D14) (1):
LOC109721304

Phytohormone action > strigolactone > perception and signal transduction > signal transducer (MAX2) (1):
- LOC109716452 (F-box/LRR-repeat MAX2 homolog)

Phytohormone action > strigolactone > perception and signal transduction > signal modulator (SMXL) (3):
LOC109720622, LOC109722821, LOC109726255

Phytohormone action > strigolactone > perception and signal transduction > signal transducer (KUF1) (1):
- Aco016014

Phytohormone action > strigolactone > perception and signal transduction > signal transducer (DLK2) (1):
- LOC109717231 (probable esterase KAI2)
